Nitrate reduction (assimilation) in Elstera litoralis

Class: Nitrogen metabolism. Proteins placed by automatic annotation (unreviewed entries).

Other members. Genes: VZ95_03830 (A0A0F3IVN4)
